cutin biosynthesis

Organism: Zea mays Ms71
Source: MaizeGDB_E2P2_Ms71 E2P2 pathway table (computationally predicted pathway/genome database)

Identifier: PWY-321
Synonyms: cutin monomer biosynthesis
Pathway class: Epidermal Structures; Fatty Acid and Lipid Biosynthesis
Evidence in the reference record: experimental
References: PMID 18440267, 11493698, 17868380, 16404574

Summary (from the reference record of this pathway):
Above-ground epidermal surfaces of vascular plants are covered by a lipophilic layer known as the cuticle. The cuticle functions as a barrier to control the movement of gas, water and solute, as well as plant pathogens. Plant cuticles are composed of cutin and cuticular wax. Cutin is a polymer comprised of cutin monomers that are attached to each other by an ester linkage. Cutin monomers include C16 and C18 fatty acids and their derivatives, and glycerol. Among the fatty acid derivatives, ω-hydroxy-, polyhydroxy-, and epoxy-fatty acids are typical cutin monomers. α,ω-dicarboxylic acids are signatures of suberin (see suberin monomers biosynthesis), and are generally found in trace level in cutin. However, they count for more than 50% of cutin monomers in Arabidopsis. Among the enzymes characterized for the pathway, the Arabidopsis CYP86A8 and CYP94C1 both catalyze ω:-hydroxylation of fatty acids. However they displayed distinct substrate specificities. While, CYP86A8 was capable hydroxylate palmitate and stearate, but not expoxy fatty acids[PMID 11493698], CYP94C1 more effectively metabolized the latter[PMID 17868380]. A CYP P450 activity detected in soybean also had preference towards fatty acid epoxides.

Reaction steps:
1. oleoyl-CoA + H2O => H+ + oleate + coenzyme A (EC 3.1.2.2; RXN-9666)
   enzyme: palmitoyl-CoA hydrolase, encoded by Zm00035ab105470, Zm00035ab149870, Zm00035ab446080
2. oleate + dioxygen + a reduced [NADPH-hemoprotein reductase] => 18-hydroxyoleate + an oxidized [NADPH-hemoprotein reductase] + H2O (EC 1.14.14.80; RXN-16400)
   no enzyme is linked to this step in the database
3. 18-hydroxyoleate + NADP+ => 18-oxo-oleate + NADPH + H+ (EC 1.1.1; RXN-16416)
   no enzyme is linked to this step in the database
4. 18-oxo-oleate + NADP+ + H2O => α,ω-9Z-octadecenedioate + NADPH + 2 H+ (EC 1.2.1; RXN-16417)
   no enzyme is linked to this step in the database
5. a hydroperoxy-fatty-acyl-[lipid] + oleate => 9,10-epoxystearate + a hydroxy-fatty-acyl-[lipid] (EC 1.11.2.3; RXN-9804)
   no enzyme is linked to this step in the database
   follows step 1
6. 9,10-epoxystearate + dioxygen + a reduced [NADPH-hemoprotein reductase] => 9,10-epoxy-18-hydroxystearate + H2O + an oxidized [NADPH-hemoprotein reductase] (EC 1.14.14.80; RXN-9805)
   no enzyme is linked to this step in the database
7. a hydroperoxy-fatty-acyl-[lipid] + 18-hydroxyoleate => 9,10-epoxy-18-hydroxystearate + a hydroxy-fatty-acyl-[lipid] (EC 1.11.2.3; RXN-1064)
   enzyme: plant seed peroxygenase, encoded by Zm00035ab009640, Zm00035ab009650, Zm00035ab029930, Zm00035ab186170, Zm00035ab186180, Zm00035ab196300, Zm00035ab263200, Zm00035ab263210, Zm00035ab291520, Zm00035ab385410, Zm00035ab385440, Zm00035ab443250, Zm00035ab454660, Zm00035ab454680, Zm00035ab454930, Zm00035ab454940
   follows step 2
8. 9,10-epoxy-18-hydroxystearate + H2O => 9,10,18-trihydroxystearate (EC 3.3.2; RXN-1065)
   no enzyme is linked to this step in the database
   follows step 6
9. 9,10-epoxystearate + H2O => (9R,10S)-dihydroxystearate (EC 3.3.2; RXN-9806)
   no enzyme is linked to this step in the database
   follows step 5
10. (9R,10S)-dihydroxystearate + dioxygen + a reduced [NADPH-hemoprotein reductase] => 9,10,18-trihydroxystearate + H2O + an oxidized [NADPH-hemoprotein reductase] (EC 1.14.14.80; RXN-9807)
   no enzyme is linked to this step in the database
11. palmitoyl-CoA + H2O => H+ + palmitate + coenzyme A (EC 3.1.2.2; PALMITOYL-COA-HYDROLASE-RXN)
   no enzyme is linked to this step in the database
12. palmitate + dioxygen + a reduced [NADPH-hemoprotein reductase] => 16-hydroxypalmitate + an oxidized [NADPH-hemoprotein reductase] + H2O (EC 1.14.14.80; RXN-16398)
   no enzyme is linked to this step in the database
13. 16-hydroxypalmitate + NADP+ => H+ + 16-oxo-palmitate + NADPH (EC 1.1.1; RXN-9802)
   no enzyme is linked to this step in the database
14. 16-oxo-palmitate + NADP+ + H2O => 2 H+ + hexadecanedioate + NADPH (EC 1.2.1; RXN-9803)
   no enzyme is linked to this step in the database
15. 16-hydroxypalmitate + coenzyme A + ATP => 16-hydroxypalmitoyl-CoA + diphosphate + AMP (EC 6.2.1.3; RXN-16389)
   enzyme: long-chain-fatty-acid--CoA ligase, encoded by Zm00035ab011300, Zm00035ab096210, Zm00035ab122380, Zm00035ab133300, Zm00035ab157310, Zm00035ab161700, Zm00035ab161850, Zm00035ab163100, Zm00035ab202380, Zm00035ab203130, Zm00035ab207280, Zm00035ab208550, Zm00035ab216910, Zm00035ab379110, Zm00035ab390620, Zm00035ab419880, Zm00035ab423080, Zm00035ab427150, Zm00035ab433340, Zm00035ab451340, Zm00035ab453260, Zm00035ab454970
   follows step 12
16. 16-hydroxypalmitoyl-CoA + NADPH + dioxygen + H+ => 10,16-dihydroxypalmitoyl-CoA + NADP+ + H2O (EC 1.14.13; RXN-1062)
   no enzyme is linked to this step in the database

Genes (41): Zm00035ab105470, Zm00035ab149870, Zm00035ab446080, Zm00035ab009640, Zm00035ab009650, Zm00035ab029930, Zm00035ab186170, Zm00035ab186180, Zm00035ab196300, Zm00035ab263200, Zm00035ab263210, Zm00035ab291520, Zm00035ab385410, Zm00035ab385440, Zm00035ab443250, Zm00035ab454660, Zm00035ab454680, Zm00035ab454930, Zm00035ab454940, Zm00035ab011300, Zm00035ab096210, Zm00035ab122380, Zm00035ab133300, Zm00035ab157310, Zm00035ab161700, Zm00035ab161850, Zm00035ab163100, Zm00035ab202380, Zm00035ab203130, Zm00035ab207280, Zm00035ab208550, Zm00035ab216910, Zm00035ab379110, Zm00035ab390620, Zm00035ab419880, Zm00035ab423080, Zm00035ab427150, Zm00035ab433340, Zm00035ab451340, Zm00035ab453260, Zm00035ab454970
